Organism: Actibacterium naphthalenivorans. Proteins placed by automatic annotation (unreviewed entries).

Member: pyruvate, water dikinase (EC 2.7.9.2). Genes: GGR17_004019 (A0A840CM08)
  pyruvate + ATP + H2O = phosphoenolpyruvate + AMP + phosphate + 2 H(+) [RHEA:11364]
Member: glucose-6-phosphate isomerase (EC 5.3.1.9). Genes: pgi (GGR17_001785, A0A840CGP3)
  alpha-D-glucose 6-phosphate = beta-D-fructose 6-phosphate [RHEA:11816]
Member: triose-phosphate isomerase (EC 5.3.1.1). Genes: tpiA (GGR17_003017, A0A840CCW9)
  D-glyceraldehyde 3-phosphate = dihydroxyacetone phosphate [RHEA:18585]
Member: phosphoenolpyruvate carboxykinase (ATP) (EC 4.1.1.49). Genes: pckA (GGR17_001096, A0A840C7B5)
  oxaloacetate + ATP = phosphoenolpyruvate + ADP + CO2 [RHEA:18617]
Member: pyruvate carboxylase (EC 6.4.1.1). Genes: GGR17_000265 (A0A840C427)
  hydrogencarbonate + pyruvate + ATP = oxaloacetate + ADP + phosphate + H(+) [RHEA:20844]

Pathway: gluconeogenesis (carbohydrate biosynthesis) in Actibacterium naphthalenivorans.
